L-histidine biosynthesis in Ruminiclostridium hungatei

Class: Amino-acid biosynthesis. Proteins placed by automatic annotation (unreviewed entries).

Sub-pathway: L-histidine from 5-phospho-alpha-D-ribose 1-diphosphate
Step 1 of 9: ATP phosphoribosyltransferase (EC 2.4.2.17). Genes: hisG (CLHUN_07660, A0A1V4SPK2)
  1-(5-phospho-beta-D-ribosyl)-ATP + diphosphate = 5-phospho-alpha-D-ribose 1-diphosphate + ATP [RHEA:18473]
Step 3 of 9: phosphoribosyl-AMP cyclohydrolase (EC 3.5.4.19); phosphoribosyl-ATP diphosphatase (EC 3.6.1.31). Genes: hisE (CLHUN_07580, A0A1V4SNB3)
  1-(5-phospho-beta-D-ribosyl)-5'-AMP + H2O = 1-(5-phospho-beta-D-ribosyl)-5-[(5-phospho-beta-D-ribosylamino)methylideneamino]imidazole-4-carboxamide [RHEA:20049]
  1-(5-phospho-beta-D-ribosyl)-ATP + H2O = 1-(5-phospho-beta-D-ribosyl)-5'-AMP + diphosphate + H(+) [RHEA:22828]
Step 4 of 9: 1-(5-phosphoribosyl)-5-[(5-phosphoribosylamino)methylideneamino]imidazole-4-carboxamide isomerase (EC 5.3.1.16). Genes: hisA (CLHUN_07600, A0A1V4SNF9)
  1-(5-phospho-beta-D-ribosyl)-5-[(5-phospho-beta-D-ribosylamino)methylideneamino]imidazole-4-carboxamide = 5-[(5-phospho-1-deoxy-D-ribulos-1-ylimino)methylamino]-1-(5-phospho-beta-D-ribosyl)imidazole-4-carboxamide [RHEA:15469]
Step 5 of 9: imidazole glycerol-phosphate synthase (EC 4.3.2.10). Genes: hisF (CLHUN_07590, A0A1V4SNC5)
  5-[(5-phospho-1-deoxy-D-ribulos-1-ylimino)methylamino]-1-(5-phospho-beta-D-ribosyl)imidazole-4-carboxamide + L-glutamine = D-erythro-1-(imidazol-4-yl)glycerol 3-phosphate + 5-amino-1-(5-phospho-beta-D-ribosyl)imidazole-4-carboxamide + L-glutamate + H(+) [RHEA:24793]
Step 5 of 9: imidazole glycerol-phosphate synthase (EC 4.3.2.10); glutaminase (EC 3.5.1.2). Genes: hisH1 (CLHUN_07610, A0A1V4SQ47)
  5-[(5-phospho-1-deoxy-D-ribulos-1-ylimino)methylamino]-1-(5-phospho-beta-D-ribosyl)imidazole-4-carboxamide + L-glutamine = D-erythro-1-(imidazol-4-yl)glycerol 3-phosphate + 5-amino-1-(5-phospho-beta-D-ribosyl)imidazole-4-carboxamide + L-glutamate + H(+) [RHEA:24793]
  L-glutamine + H2O = L-glutamate + NH4(+) [RHEA:15889]
Step 6 of 9: imidazoleglycerol-phosphate dehydratase (EC 4.2.1.19). Genes: hisB (CLHUN_07630, A0A1V4SNL8)
  D-erythro-1-(imidazol-4-yl)glycerol 3-phosphate = 3-(imidazol-4-yl)-2-oxopropyl phosphate + H2O [RHEA:11040]
Step 7 of 9: histidinol-phosphate transaminase (EC 2.6.1.9). Genes: hisC (CLHUN_30140, A0A1V4SGZ6), hisC2 (CLHUN_07640, A0A1V4SNH6)
  L-histidinol phosphate + 2-oxoglutarate = 3-(imidazol-4-yl)-2-oxopropyl phosphate + L-glutamate [RHEA:23744]
Step 8 of 9: histidinol-phosphatase (EC 3.1.3.15). Genes: hisK (CLHUN_26100, A0A1V4SI74)
  L-histidinol phosphate + H2O = L-histidinol + phosphate [RHEA:14465]
Step 9 of 9: histidinol dehydrogenase (EC 1.1.1.23). Genes: hisD (CLHUN_07650, A0A1V4SPJ5)
  L-histidinol + 2 NAD(+) + H2O = L-histidine + 2 NADH + 3 H(+) [RHEA:20641]

Not placed at a step:
Other members. Genes: hisZ (CLHUN_07670, A0A1V4SQ74)
